Lipoprotein biosynthesis (N-acyl transfer) in Deinococcus peraridilitoris DSM 19664

Class: Protein modification. Proteins placed by automatic annotation (unreviewed entries).

Member: apolipoprotein N-acyltransferase (EC 2.3.1.269). Genes: lnt (Deipe_3710, L0A5L9)
  N-terminal S-1,2-diacyl-sn-glyceryl-L-cysteinyl-[lipoprotein] + a glycerophospholipid = N-acyl-S-1,2-diacyl-sn-glyceryl-L-cysteinyl-[lipoprotein] + a 2-acyl-sn-glycero-3-phospholipid + H(+) [RHEA:48228]
